# Riboflavin metabolism - Chryseobacterium carnipullorum
KEGG pathway ccau00740
Organism: Chryseobacterium carnipullorum (Prokaryotes > Bacteria > Bacteroidota > Chryseobacterium)
Genes are placed on KEGG's reference pathway by orthology. The organism may not use every step.
Class: Metabolism > Metabolism of cofactors and vitamins

## Riboflavin biosynthesis, plants and bacteria, GTP => riboflavin/FMN/FAD (module M00125, partly present)
1. GTP => 2,5-Diamino-6-(5-phospho-D-ribosylamino)pyrimidin-4(3H)-one. GTP + 4 H2O <=> Formate + 2,5-Diamino-6-(5-phospho-D-ribosylamino)pyrimidin-4(3H)-one + 2 Orthophosphate (R00425, EC 3.5.4.25). Catalysed by GTP cyclohydrolase II: ribA (EG346_03385), ribA (EG346_17310); 3,4-dihydroxy 2-butanone 4-phosphate synthase / GTP cyclohydrolase II: ribB (EG346_10825).
2. 2,5-Diamino-6-(5-phospho-D-ribosylamino)pyrimidin-4(3H)-one => 5-Amino-6-(5'-phosphoribosylamino)uracil. 2,5-Diamino-6-(5-phospho-D-ribosylamino)pyrimidin-4(3H)-one + H2O <=> 5-Amino-6-(5'-phosphoribosylamino)uracil + Ammonia (R03459, EC 3.5.4.26). Catalysed by diaminohydroxyphosphoribosylaminopyrimidine deaminase / 5-amino-6-(5-phosphoribosylamino)uracil reductase: ribD (EG346_02395).
3. 5-Amino-6-(5'-phosphoribosylamino)uracil => 5-Amino-6-(5'-phospho-D-ribitylamino)uracil. 5-Amino-6-(5'-phospho-D-ribitylamino)uracil + NADP+ <=> 5-Amino-6-(5'-phosphoribosylamino)uracil + NADPH + H+ (R03458, EC 1.1.1.193). Catalysed by diaminohydroxyphosphoribosylaminopyrimidine deaminase / 5-amino-6-(5-phosphoribosylamino)uracil reductase: ribD.
4. 5-Amino-6-(5'-phospho-D-ribitylamino)uracil => 5-Amino-6-(1-D-ribitylamino)uracil. Reaction R07280. No gene is listed for this step.
5. New starting compound: D-Ribulose 5-phosphate => L-3,4-Dihydroxybutan-2-one 4-phosphate. D-Ribulose 5-phosphate <=> L-3,4-Dihydroxybutan-2-one 4-phosphate + Formate (R07281, EC 4.1.99.12). Catalysed by 3,4-dihydroxy 2-butanone 4-phosphate synthase: ribB (EG346_09820); 3,4-dihydroxy 2-butanone 4-phosphate synthase / GTP cyclohydrolase II: ribB.
6. 5-Amino-6-(1-D-ribitylamino)uracil + L-3,4-Dihydroxybutan-2-one 4-phosphate => 6,7-Dimethyl-8-(D-ribityl)lumazine. 5-Amino-6-(1-D-ribitylamino)uracil + L-3,4-Dihydroxybutan-2-one 4-phosphate <=> 6,7-Dimethyl-8-(D-ribityl)lumazine + 2 H2O + Orthophosphate (R04457, EC 2.5.1.78). Catalysed by 6,7-dimethyl-8-ribityllumazine synthase: EG346_05500.
7. 6,7-Dimethyl-8-(D-ribityl)lumazine => Riboflavin. 2 6,7-Dimethyl-8-(D-ribityl)lumazine <=> Riboflavin + 5-Amino-6-(1-D-ribitylamino)uracil (R00066, EC 2.5.1.9). Catalysed by riboflavin synthase: EG346_08900.
8. Riboflavin => FMN. ATP + Riboflavin <=> ADP + FMN (R00549, EC 2.7.1.26). Catalysed by riboflavin kinase / FMN adenylyltransferase: EG346_18605.
9. FMN => FAD. ATP + FMN <=> Diphosphate + FAD (R00161, EC 2.7.7.2). Catalysed by riboflavin kinase / FMN adenylyltransferase: EG346_18605.

## Further reactions
  Prenol => Dimethylallyl phosphate. Prenol + ATP <=> Dimethylallyl phosphate + ADP (R12897, EC 2.7.1.-). Catalysed by hydroxyethylthiazole kinase: EG346_00800.

## Compounds on the reference map, across all species
FAD; GTP; FMN; D-Ribulose 5-phosphate; Dimethylallyl diphosphate; Riboflavin; Ribitol; Reduced riboflavin; 5-Amino-6-(5'-phosphoribosylamino)uracil; 2,5-Diamino-6-(5-phospho-D-ribosylamino)pyrimidin-4(3H)-one; FADH2; Prenol; Lumichrome; Reduced FMN; Dimethylbenzimidazole; 6,7-Dimethyl-8-(D-ribityl)lumazine; 5-Amino-6-(5'-phospho-D-ribitylamino)uracil; 5-Amino-6-(1-D-ribitylamino)uracil; 7-Hydroxy-6-methyl-8-ribityllumazine; L-3,4-Dihydroxybutan-2-one 4-phosphate; 2-Amino-5-formylamino-6-(5-phospho-D-ribosylamino)pyrimidin-4(3H)-one; 2,5-Diamino-6-(5-phospho-D-ribitylamino)pyrimidin-4(3H)-one; Dimethylallyl phosphate; Prenylated FMNH2

## Related pathways
  Pentose phosphate pathway; Pentose and glucuronate interconversions; Purine metabolism; Porphyrin metabolism; Terpenoid backbone biosynthesis
